Biosynthesis of various plant secondary metabolites - Pseudomonas sp. StFLB209
KEGG pathway pses00999
Organism: Pseudomonas sp. StFLB209 (Prokaryotes > Bacteria > other Gammaproteobacteria > Pseudomonas)
The steps and any description are KEGG's general ones. This genome's genes are matched to them by orthology.
Class: Metabolism > Biosynthesis of other secondary metabolites

Reactions:
L-Methionine => S-Adenosyl-L-methionine. Orthophosphate + Diphosphate + S-Adenosyl-L-methionine <=> ATP + L-Methionine + H2O (R00177, EC 2.5.1.6). Catalysed by S-adenosylmethionine synthetase: PSCI_2127.
cis-beta-D-Glucosyl-2-hydroxycinnamate => cis-2-Hydroxycinnamate. cis-beta-D-Glucosyl-2-hydroxycinnamate + H2O <=> cis-2-Hydroxycinnamate + D-Glucose (R04998, EC 3.2.1.21). Catalysed by beta-glucosidase: PSCI_2965.
3-Dehydroshikimate => 3,5-Dehydroshikimate. 3-Dehydroshikimate + NADP+ <=> 3,5-Dehydroshikimate + NADPH + H+ (R12885, EC 1.1.1.25). Catalysed by shikimate dehydrogenase: aroE (PSCI_1685).
